Thiamine biosynthesis in Neochlamydia S13

Genome GCF_000648235.2 (Chlamydiota); 1 of 11 orthologous groups present.

- ThiN, Thiamine pyrophosphokinase (COG1564; EC 2.7.6.2): TY21_RS07085 (WP_042239939.1, 211 aa)
  thiamine + ATP = thiamine diphosphate + AMP + H(+)
Not found in this genome: ThiC (COG0422), ThiD (COG0351), ThiS (COG2104), ThiE (COG0352), ThiI (COG0301), ThiG (COG2022), ThiH (COG1060), ThiL (COG0611), ThiM (COG2145), ThiR (COG1992)
